S-adenosyl-L-methionine biosynthesis in Rossellomorea marisflavi

Class: Amino-acid biosynthesis. Proteins placed by automatic annotation (unreviewed entries).

Sub-pathway: S-adenosyl-L-methionine from L-methionine
Step 1 of 1: methionine adenosyltransferase (EC 2.5.1.6). Genes: metK (AF331_00275, A0A0J5T4W7)
  L-methionine + ATP + H2O = S-adenosyl-L-methionine + phosphate + diphosphate [RHEA:21080]
